Pyridoxal 5'-phosphate salvage in Vibrio algicola

Class: Cofactor metabolism. Proteins placed by automatic annotation (unreviewed entries).

Sub-pathway: pyridoxal 5'-phosphate from pyridoxine 5'-phosphate
Step 1 of 1: pyridoxal 5'-phosphate synthase (EC 1.4.3.5). Genes: pdxH (GFB47_11535, A0A5Q0TKW6)
  pyridoxine 5'-phosphate + O2 = pyridoxal 5'-phosphate + H2O2 [RHEA:15149]
  pyridoxamine 5'-phosphate + O2 + H2O = pyridoxal 5'-phosphate + H2O2 + NH4(+) [RHEA:15817]
